Na+-translocating NADH dehydrogenase in Olleya Bg11-27

Genome GCF_002831645.1 (Bacteroidota); 6 of 7 orthologous groups present.

- NqrA, Na+-transporting NADH:ubiquinone oxidoreductase, subunit NqrA (COG1726; EC 7.2.1.1): CW732_RS00220 (WP_101015266.1, 451 aa)
  a ubiquinone + n Na(+)(in) + NADH + H(+) = a ubiquinol + n Na(+)(out) + NAD(+)
- NqrB, Na+-transporting NADH:ubiquinone oxidoreductase, subunit NqrB (COG1805; EC 7.2.1.1): CW732_RS00215 (WP_101015265.1, 404 aa)
  a ubiquinone + n Na(+)(in) + NADH + H(+) = a ubiquinol + n Na(+)(out) + NAD(+)
- NqrC, Na+-transporting NADH:ubiquinone oxidoreductase, subunit NqrC (COG2869; EC 7.2.1.1): CW732_RS00210 (WP_101015264.1, 264 aa)
  a ubiquinone + n Na(+)(in) + NADH + H(+) = a ubiquinol + n Na(+)(out) + NAD(+)
- NqrD, Na+-transporting NADH:ubiquinone oxidoreductase, subunit NqrD (COG1347; EC 7.2.1.1): CW732_RS00205 (WP_101015263.1, 214 aa)
  a ubiquinone + n Na(+)(in) + NADH + H(+) = a ubiquinol + n Na(+)(out) + NAD(+)
- NqrE, Na+-transporting NADH:ubiquinone oxidoreductase, subunit NqrE (COG2209; EC 7.2.1.1): CW732_RS00200 (WP_168800734.1, 237 aa)
  a ubiquinone + n Na(+)(in) + NADH + H(+) = a ubiquinol + n Na(+)(out) + NAD(+)
- NqrF, Na+-transporting NADH:ubiquinone oxidoreductase, subunit NqrF (COG2871; EC 7.2.1.1): CW732_RS00195 (WP_101015261.1, 437 aa)
  a ubiquinone + n Na(+)(in) + NADH + H(+) = a ubiquinol + n Na(+)(out) + NAD(+)
Not found in this genome: NqrM (COG2991)
